Protein lipoylation via endogenous pathway in Cebus imitator

Class: Protein modification. Proteins placed by automatic annotation (unreviewed entries).

Sub-pathway: protein N(6)-(lipoyl)lysine from octanoyl-[acyl-carrier-protein]
Step 1 of 2: lipoyl(octanoyl) transferase (EC 2.3.1.181). Genes: LIPT2 (A0A2K5S9Z3)
  octanoyl-[ACP] + L-lysyl-[protein] = N(6)-octanoyl-L-lysyl-[protein] + holo-[ACP] + H(+) [RHEA:17665]
Step 2 of 2: lipoyl synthase (EC 2.8.1.8). Genes: LIAS (A0A2K5RXZ2)
  [[Fe-S] cluster scaffold protein carrying a second [4Fe-4S](2+) cluster] + N(6)-octanoyl-L-lysyl-[protein] + 2 oxidized [2Fe-2S]-[ferredoxin] + 2 S-adenosyl-L-methionine + 4 H(+) = [[Fe-S] cluster scaffold protein] + N(6)-[(R)-dihydrolipoyl]-L-lysyl-[protein] + 4 Fe(3+) + 2 hydrogen sulfide + 2 5'-deoxyadenosine + 2 L-methionine + 2 reduced [2Fe-2S]-[ferredoxin] [RHEA:16585]
